Pathway: Purine metabolism - Archaeon GW2011_AR10
KEGG pathway agw00230
Organism: Archaeon GW2011_AR10 (Prokaryotes > Archaea > unclassified Archaea)
Projected from a reference pathway through KEGG orthologs, so not all of it need apply to this organism.
Class: Metabolism > Nucleotide metabolism

[Adenine ribonucleotide biosynthesis, IMP => ADP,ATP (module M00049, complete in this genome)]
1. IMP => N6-(1,2-Dicarboxyethyl)-AMP. GTP + IMP + L-Aspartate <=> GDP + Orthophosphate + N6-(1,2-Dicarboxyethyl)-AMP (R01135, EC 6.3.4.4). Catalysed by adenylosuccinate synthase: purA (QT03_C0001G0317).
2. N6-(1,2-Dicarboxyethyl)-AMP => AMP. N6-(1,2-Dicarboxyethyl)-AMP <=> Fumarate + AMP (R01083, EC 4.3.2.2). Catalysed by adenylosuccinate lyase: QT03_C0001G0323.
3. AMP <=> ADP. ATP + AMP <=> 2 ADP (R00127, EC 2.7.4.3). Catalysed by adenylate kinase: QT03_C0001G0340; adenylate kinase: QT03_C0001G0950.
4. ADP <=> ATP. ATP + NDP <=> ADP + Nucleoside triphosphate (R00331, EC 2.7.4.6). Catalysed by nucleoside-diphosphate kinase: QT03_C0001G0898.

[De novo purine biosynthesis, PRPP + glutamine => IMP (module M00048, partly present)]
1. 5-Phospho-alpha-D-ribose 1-diphosphate + L-Glutamine => 5-Phosphoribosylamine. 5-Phosphoribosylamine + Diphosphate + L-Glutamate <=> L-Glutamine + 5-Phospho-alpha-D-ribose 1-diphosphate + H2O (R01072, EC 2.4.2.14). Catalysed by amidophosphoribosyltransferase: QT03_C0001G0303.
2. 5-Phosphoribosylamine => 5'-Phosphoribosylglycinamide. ATP + 5-Phosphoribosylamine + Glycine <=> ADP + Orthophosphate + 5'-Phosphoribosylglycinamide (R04144, EC 6.3.4.13). Catalysed by phosphoribosylamine---glycine ligase: QT03_C0001G0102, QT03_C0001G0304.
3. 5'-Phosphoribosylglycinamide => 5'-Phosphoribosyl-N-formylglycinamide. 10-Formyltetrahydrofolate + 5'-Phosphoribosylglycinamide <=> Tetrahydrofolate + 5'-Phosphoribosyl-N-formylglycinamide (R04325, EC 2.1.2.2). Catalysed by phosphoribosylglycinamide formyltransferase 1: QT03_C0001G0313.
4. 5'-Phosphoribosyl-N-formylglycinamide => 2-(Formamido)-N1-(5'-phosphoribosyl)acetamidine. ATP + 5'-Phosphoribosyl-N-formylglycinamide + L-Glutamine + H2O <=> ADP + Orthophosphate + 2-(Formamido)-N1-(5'-phosphoribosyl)acetamidine + L-Glutamate (R04463, EC 6.3.5.3). Catalysed by phosphoribosylformylglycinamidine synthase subunit PurS: purL (QT03_C0001G0302); phosphoribosylformylglycinamidine synthase subunit PurQ / glutaminase: QT03_C0001G0300; phosphoribosylformylglycinamidine synthase subunit PurL: purL (QT03_C0001G0301).
5. 2-(Formamido)-N1-(5'-phosphoribosyl)acetamidine => Aminoimidazole ribotide. ATP + 2-(Formamido)-N1-(5'-phosphoribosyl)acetamidine <=> ADP + Orthophosphate + Aminoimidazole ribotide (R04208, EC 6.3.3.1). Catalysed by phosphoribosylformylglycinamidine cyclo-ligase: QT03_C0001G0324.
6. Aminoimidazole ribotide => 5-Carboxyamino-1-(5-phospho-D-ribosyl)imidazole. Reaction R07404. No gene is listed for this step.
7. 5-Carboxyamino-1-(5-phospho-D-ribosyl)imidazole <=> 1-(5-Phospho-D-ribosyl)-5-amino-4-imidazolecarboxylate. Reaction R07405. No gene is listed for this step.
8. 1-(5-Phospho-D-ribosyl)-5-amino-4-imidazolecarboxylate <=> 1-(5'-Phosphoribosyl)-5-amino-4-(N-succinocarboxamide)-imidazole. ATP + 1-(5-Phospho-D-ribosyl)-5-amino-4-imidazolecarboxylate + L-Aspartate <=> ADP + Orthophosphate + 1-(5'-Phosphoribosyl)-5-amino-4-(N-succinocarboxamide)-imidazole (R04591, EC 6.3.2.6). Catalysed by phosphoribosylaminoimidazole-succinocarboxamide synthase: QT03_C0001G0319.
9. 1-(5'-Phosphoribosyl)-5-amino-4-(N-succinocarboxamide)-imidazole <=> 1-(5'-Phosphoribosyl)-5-amino-4-imidazolecarboxamide. 1-(5'-Phosphoribosyl)-5-amino-4-(N-succinocarboxamide)-imidazole <=> Fumarate + 1-(5'-Phosphoribosyl)-5-amino-4-imidazolecarboxamide (R04559, EC 4.3.2.2). Catalysed by adenylosuccinate lyase: QT03_C0001G0323.
10. 1-(5'-Phosphoribosyl)-5-amino-4-imidazolecarboxamide => 1-(5'-Phosphoribosyl)-5-formamido-4-imidazolecarboxamide. 10-Formyltetrahydrofolate + 1-(5'-Phosphoribosyl)-5-amino-4-imidazolecarboxamide <=> Tetrahydrofolate + 1-(5'-Phosphoribosyl)-5-formamido-4-imidazolecarboxamide (R04560, EC 2.1.2.3). Catalysed by phosphoribosylaminoimidazolecarboxamide formyltransferase / IMP cyclohydrolase: QT03_C0001G0312.
11. 1-(5'-Phosphoribosyl)-5-formamido-4-imidazolecarboxamide <=> IMP. IMP + H2O <=> 1-(5'-Phosphoribosyl)-5-formamido-4-imidazolecarboxamide (R01127, EC 3.5.4.10). Catalysed by phosphoribosylaminoimidazolecarboxamide formyltransferase / IMP cyclohydrolase: QT03_C0001G0312.

[Guanine ribonucleotide biosynthesis, IMP => GDP,GTP (module M00050, partly present)]
1. IMP => Xanthosine 5'-phosphate. IMP + NAD+ + H2O <=> Xanthosine 5'-phosphate + NADH + H+ (R01130, EC 1.1.1.205). Catalysed by IMP dehydrogenase: QT03_C0001G0439.
2. Xanthosine 5'-phosphate => GMP. ATP + Xanthosine 5'-phosphate + Ammonia <=> AMP + Diphosphate + GMP (R01230, EC 6.3.5.2). Catalysed by GMP synthase (glutamine-hydrolysing): guaA (QT03_C0001G0465). Alternatively: ATP + Xanthosine 5'-phosphate + L-Glutamine + H2O <=> AMP + Diphosphate + GMP + L-Glutamate (R01231, EC 6.3.5.2). Catalysed by GMP synthase (glutamine-hydrolysing): guaA.
3. GMP <=> GDP. Reaction R00332. No gene is listed for this step.
4. GDP <=> GTP. ATP + GDP <=> ADP + GTP (R00330, EC 2.7.4.6). Catalysed by nucleoside-diphosphate kinase: QT03_C0001G0898.

[Deoxyribonucleotide biosynthesis, ADP/GDP/CDP/UDP => dATP/dGTP/dCTP/dUTP (module M00053, partly present)]
1. ADP => dADP. dADP + Thioredoxin disulfide + H2O <=> Thioredoxin + ADP (R02017, EC 1.17.4.1). Catalysed by ribonucleoside-diphosphate reductase alpha chain: QT03_C0001G0110.
2. dADP <=> dATP. ATP + dADP <=> ADP + dATP (R01137, EC 2.7.4.6). Catalysed by nucleoside-diphosphate kinase: QT03_C0001G0898.
3. New starting compound: GDP => dGDP. dGDP + Thioredoxin disulfide + H2O <=> GDP + Thioredoxin (R02019, EC 1.17.4.1). Catalysed by ribonucleoside-diphosphate reductase alpha chain: QT03_C0001G0110.
4. dGDP <=> dGTP. ATP + dGDP <=> ADP + dGTP (R01857, EC 2.7.4.6). Catalysed by nucleoside-diphosphate kinase: QT03_C0001G0898.
5. New starting compound: CDP => dCDP. dCDP + Thioredoxin disulfide + H2O <=> Thioredoxin + CDP (R02024, EC 1.17.4.1). Catalysed by ribonucleoside-diphosphate reductase alpha chain: QT03_C0001G0110.
6. dCDP => dCTP. ATP + dCDP <=> ADP + dCTP (R02326, EC 2.7.4.6). Catalysed by nucleoside-diphosphate kinase: QT03_C0001G0898.
7. New starting compound: UDP => dUDP. dUDP + Thioredoxin disulfide + H2O <=> Thioredoxin + UDP (R02018, EC 1.17.4.1). Catalysed by ribonucleoside-diphosphate reductase alpha chain: QT03_C0001G0110.
8. dUDP => dUTP. ATP + dUDP <=> ADP + dUTP (R02331, EC 2.7.4.6). Catalysed by nucleoside-diphosphate kinase: QT03_C0001G0898.

[Further reactions]
* D-Ribose 5-phosphate => 5-Phospho-alpha-D-ribose 1-diphosphate. ATP + D-Ribose 5-phosphate <=> AMP + 5-Phospho-alpha-D-ribose 1-diphosphate (R01049, EC 2.7.6.1). Catalysed by ribose-phosphate pyrophosphokinase: QT03_C0001G0269, QT03_C0001G0505.
* dAMP <=> dADP. ATP + dAMP <=> ADP + dADP (R01547, EC 2.7.4.3). Catalysed by adenylate kinase: QT03_C0001G0340; adenylate kinase: QT03_C0001G0950.
* AMP => Adenine. AMP + Orthophosphate <=> Adenine + D-Ribose 1,5-bisphosphate (R10836, EC 2.4.2.57). Catalysed by AMP phosphorylase: QT03_C0001G0516.
* Carbamoyl phosphate => HCO3- + Ammonia. ATP + Ammonia + HCO3- <=> ADP + Carbamoyl phosphate + H2O (R00150, EC 2.7.2.2). Catalysed by carbamate kinase: QT03_C0001G1114.
* dGTP => dGMP. dGTP + H2O <=> dGMP + Diphosphate (R01855, EC 3.6.1.-). Catalysed by XTP/dITP diphosphohydrolase: QT03_C0001G0016, QT03_C0001G0119.
* N6-Succino-2-amino-2'-deoxyadenylate => dZMP. N6-Succino-2-amino-2'-deoxyadenylate <=> dZMP + Fumarate (R12851, EC 4.3.2.2). Catalysed by adenylosuccinate lyase: QT03_C0001G0323.
* dZDP => dZTP. dZDP + ATP <=> dZTP + ADP (R12853, EC 2.7.4.6). Catalysed by nucleoside-diphosphate kinase: QT03_C0001G0898.
* GTP => Guanosine 3'-diphosphate 5'-triphosphate. ATP + GTP <=> AMP + Guanosine 3'-diphosphate 5'-triphosphate (R00429, EC 2.7.6.5). Catalysed by GTP diphosphokinase / guanosine-3',5'-bis(diphosphate) 3'-diphosphatase: QT03_C0001G1103.
* Guanosine 3',5'-bis(diphosphate) <=> GDP. Guanosine 3',5'-bis(diphosphate) + H2O <=> GDP + Diphosphate (R00336, EC 3.1.7.2). Catalysed by GTP diphosphokinase / guanosine-3',5'-bis(diphosphate) 3'-diphosphatase: QT03_C0001G1103.
* IDP <=> ITP. ATP + IDP <=> ADP + ITP (R00722, EC 2.7.4.6). Catalysed by nucleoside-diphosphate kinase: QT03_C0001G0898.
* ITP => IMP. ITP + H2O <=> IMP + Diphosphate (R00720, EC 3.6.1.66). Catalysed by XTP/dITP diphosphohydrolase: QT03_C0001G0016, QT03_C0001G0119.
* alpha-D-Ribose 1-phosphate <=> D-Ribose 5-phosphate (R01057, EC 5.4.2.2). Catalysed by phosphomannomutase / phosphoglucomutase: QT03_C0001G0998.
* XTP => Xanthosine 5'-phosphate. XTP + H2O <=> Xanthosine 5'-phosphate + Diphosphate (R02720, EC 3.6.1.66). Catalysed by XTP/dITP diphosphohydrolase: QT03_C0001G0016, QT03_C0001G0119.
* dIDP <=> dITP. ATP + dIDP <=> ADP + dITP (R03530, EC 2.7.4.6). Catalysed by nucleoside-diphosphate kinase: QT03_C0001G0898.
* dITP => 2'-Deoxyinosine 5'-phosphate. dITP + H2O <=> 2'-Deoxyinosine 5'-phosphate + Diphosphate (R03531, EC 3.6.1.66). Catalysed by XTP/dITP diphosphohydrolase: QT03_C0001G0016, QT03_C0001G0119.

[Modules complete in this genome]
* Adenine ribonucleotide biosynthesis, IMP => ADP,ATP (M00049)
* PRPP biosynthesis, ribose-5P => PRPP (M00005)
